Pathway: Basal transcription factors - Drosophila yakuba
KEGG pathway dya03022
Organism: Drosophila yakuba (Eukaryotes > Animals > Insects > Diptera)
Projected from a reference pathway through KEGG orthologs, so not all of it need apply to this organism.
Class: Genetic Information Processing > Transcription

Genes:
Dyak_GE10098: uncharacterized protein, isoform A [K03126]
Dyak_GE10218: uncharacterized protein [K03138]
Dyak_GE10358: uncharacterized protein [K03135]
Dyak_GE12176: uncharacterized protein [K10844; EC 5.6.2.3]
Dyak_GE12606: uncharacterized protein [K03127]
Dyak_GE13065: uncharacterized protein [K03130]
Dyak_GE13079: uncharacterized protein [K10842]
Dyak_GE13578: uncharacterized protein, isoform A [K03141]
Dyak_GE13685: uncharacterized protein [K03120]
Dyak_GE14514: uncharacterized protein [K14650]
Dyak_GE14689: uncharacterized protein [K03126]
Dyak_GE15035: uncharacterized protein [K03134]
Dyak_GE15057: uncharacterized protein [K03120]
Dyak_GE15755: uncharacterized protein [K03143]
Dyak_GE15780: uncharacterized protein, isoform E [K03120]
Dyak_GE16551: uncharacterized protein [K03123]
Dyak_GE16821: uncharacterized protein [K02202; EC 2.7.11.22, 2.7.11.23]
Dyak_GE17689: uncharacterized protein [K03133]
Dyak_GE17709: uncharacterized protein [K14649]
Dyak_GE18180: uncharacterized protein [K03134]
Dyak_GE18705: uncharacterized protein [K10845]
Dyak_GE18732: uncharacterized protein [K03120]
Dyak_GE18945: uncharacterized protein [K03124]
Dyak_GE19522: uncharacterized protein, isoform C [K03129]
Dyak_GE19612: uncharacterized protein, isoform A [K03131]
Dyak_GE19794: uncharacterized protein [K06634]
Dyak_GE20275: uncharacterized protein [K03130]
Dyak_GE20292: uncharacterized protein [K03128]
Dyak_GE21436: uncharacterized protein [K03137]
Dyak_GE21750: uncharacterized protein [K10843; EC 5.6.2.4]
Dyak_GE21836: uncharacterized protein [K03136]
Dyak_GE22337: uncharacterized protein [K14649]
Dyak_GE22646: uncharacterized protein [K03142]
Dyak_GE22713: uncharacterized protein [K14649]
Dyak_GE22863: uncharacterized protein [K03144]
Dyak_GE22864: uncharacterized protein [K03144]
Dyak_GE23026: uncharacterized protein [K06634]
Dyak_GE23726: uncharacterized protein, isoform B [K03122]
Dyak_GE23914: uncharacterized protein [K03123]
Dyak_GE23971: uncharacterized protein [K03130]
Dyak_GE24166: uncharacterized protein [K03131]
Dyak_GE24196: uncharacterized protein, isoform B [K14651]
Dyak_GE24669: uncharacterized protein [K03139; EC 5.6.2.-]
Dyak_GE24876: uncharacterized protein, isoform E [K03125; EC 2.3.1.48, 2.7.11.1]
Dyak_GE24953: uncharacterized protein [K03132]
